Organism: Streptomyces stelliscabiei. Proteins placed by automatic annotation (unreviewed entries).

Sub-pathway: L-glutamate 5-semialdehyde from L-glutamate
Step 1 of 2: glutamate 5-kinase (EC 2.7.2.11). Genes: proB (H4687_003406, A0A8I0TR99)
  L-glutamate + ATP = L-glutamyl 5-phosphate + ADP [RHEA:14877]
Step 2 of 2: glutamate-5-semialdehyde dehydrogenase (EC 1.2.1.41). Genes: proA (H4687_003404, A0A8I0TPX1)
  L-glutamate 5-semialdehyde + phosphate + NADP(+) = L-glutamyl 5-phosphate + NADPH + H(+) [RHEA:19541]

Sub-pathway: L-proline from L-glutamate 5-semialdehyde
Step 1 of 1: pyrroline-5-carboxylate reductase (EC 1.5.1.2). Genes: proC (H4687_005321, A0A8I0P8G9)
  L-proline + NAD(+) = (S)-1-pyrroline-5-carboxylate + NADH + 2 H(+) [RHEA:14105]
  L-proline + NADP(+) = (S)-1-pyrroline-5-carboxylate + NADPH + 2 H(+) [RHEA:14109]

Not placed at a step:
Other members. Genes: H4687_001507 (A0A8I0NXD7)

Pathway: L-proline biosynthesis (amino-acid biosynthesis) in Streptomyces stelliscabiei.
